Histidine metabolism in Sulfurovum lithotrophicum ATCC BAA 797
Subsystem of EMBL GEMs Sulfurovum lithotrophicum ATCC BAA 797, a genome-scale metabolic model of Sulfurovum lithotrophicum ATCC BAA 797. It holds 9 reactions and 9 genes.
The model file names no subsystems; reactions are grouped by the subsystem or pathway that their identifiers have in BiGG, VMH, KEGG or MetaCyc, so a group may be only a fragment of its pathway.

1. Histidinol-phosphatase (HISTP), EC 3.1.3.15
   H2O + L-Histidinol phosphate => L-Histidinol + Phosphate  (cytosol)
   Genes: WP_046550850.1 or WP_046551637.1

2. Histidinol dehydrogenase (HISTD), EC 1.1.1.23
   H2O + L-Histidinol + 2 NAD+ => 3 H+ + L-Histidine + 2 NADH  (cytosol)
   Genes: WP_046550577.1

3. Phosphoribosylpyrophosphate synthetase (PRPPS), EC 2.7.6.1
   ATP + Alpha-D-Ribose 5-phosphate <=> AMP + H+ + 5-Phospho-alpha-D-ribose 1-diphosphate  (cytosol)
   Genes: WP_046550737.1

4. ATP phosphoribosyltransferase (ATPPRT), EC 2.4.2.17
   ATP + 5-Phospho-alpha-D-ribose 1-diphosphate => Diphosphate + 1-(5-Phosphoribosyl)-ATP  (cytosol)
   Genes: WP_046551582.1

5. Phosphoribosyl-ATP pyrophosphatase (PRATPP), EC 3.6.1.31
   H2O + 1-(5-Phosphoribosyl)-ATP => H+ + Diphosphate + 1-(5-Phosphoribosyl)-AMP  (cytosol)
   Genes: WP_046551715.1

6. Phosphoribosyl-AMP cyclohydrolase (PRAMPC), EC 3.5.4.19
   H2O + 1-(5-Phosphoribosyl)-AMP => 1-(5-Phosphoribosyl)-5-[(5-phosphoribosylamino)methylideneamino]imidazole-4-carboxamide  (cytosol)
   Genes: WP_046551715.1

7. 1-(5-phosphoribosyl)-5-[(5-phosphoribosylamino)methylideneamino)imidazole-4-carboxamide isomerase (PRMICI), EC 5.3.1.16
   1-(5-Phosphoribosyl)-5-[(5-phosphoribosylamino)methylideneamino]imidazole-4-carboxamide <=> 5-[(5-phospho-1-deoxyribulos-1-ylamino)methylideneamino]-1-(5-phosphoribosyl)imidazole-4-carboxamide  (cytosol)
   Genes: WP_012083716.1

8. Imidazole-glycerol-3-phosphate synthase (IG3PS), EC 4.1.3.-
   L-Glutamine + 5-[(5-phospho-1-deoxyribulos-1-ylamino)methylideneamino]-1-(5-phosphoribosyl)imidazole-4-carboxamide => 5-Amino-1-(5-Phospho-D-ribosyl)imidazole-4-carboxamide + D-erythro-1-(Imidazol-4-yl)glycerol 3-phosphate + L-Glutamate + H+  (cytosol)
   Genes: WP_046551879.1 or (WP_046550440.1 and WP_046551879.1)

9. Imidazoleglycerol-phosphate dehydratase (IGPDH), EC 4.2.1.19
   D-erythro-1-(Imidazol-4-yl)glycerol 3-phosphate => H2O + 3-(Imidazol-4-yl)-2-oxopropyl phosphate  (cytosol)
   Genes: WP_046550850.1

Genes: WP_046551582.1, WP_046550577.1, WP_046550850.1, WP_046551637.1, WP_046551879.1, WP_046550440.1, WP_046551715.1, WP_012083716.1, WP_046550737.1